(R)-pantothenate biosynthesis in Stieleria neptunia

Class: Cofactor biosynthesis. Proteins placed by automatic annotation (unreviewed entries).

Sub-pathway: (R)-pantoate from 3-methyl-2-oxobutanoate
Step 1 of 2: 3-methyl-2-oxobutanoate hydroxymethyltransferase (EC 2.1.2.11). Genes: panB_1 (Enr13x_27260, A0A518HPV9)
  (6R)-5,10-methylene-5,6,7,8-tetrahydrofolate + 3-methyl-2-oxobutanoate + H2O = 2-dehydropantoate + (6S)-5,6,7,8-tetrahydrofolate [RHEA:11824]
Step 2 of 2: 2-dehydropantoate 2-reductase (EC 1.1.1.169). Genes: Enr13x_48180 (A0A518HVR9)
  (R)-pantoate + NADP(+) = 2-dehydropantoate + NADPH + H(+) [RHEA:16233]

Sub-pathway: (R)-pantothenate from (R)-pantoate and beta-alanine
Step 1 of 1: pantoate--beta-alanine ligase (AMP-forming) (EC 6.3.2.1). Genes: panC (Enr13x_41730, A0A518HU10)
  (R)-pantoate + beta-alanine + ATP = (R)-pantothenate + AMP + diphosphate + H(+) [RHEA:10912]
